# DNA damage response > DNA repair mechanisms > base excision repair (BER) > uracil repair DNA glycosylase (UNG)

Organism: Chondrus crispus
Source: MapMan bin assignment (Mercator4 X4, Ensembl Plants 39)

Genes assigned to this bin (1):
- CHC_T00004109001 (hypothetical protein)

Identifier: 14.5.2.9
Parent bin: DNA damage response > DNA repair mechanisms > base excision repair (BER)
